Glutathione biosynthesis in Anthoscopus minutus

Class: Sulfur metabolism. Proteins placed by automatic annotation (unreviewed entries).

Sub-pathway: glutathione from L-cysteine and L-glutamate
Step 1 of 2: glutamate--cysteine ligase (EC 6.3.2.2). Genes: Gclc (ANTMIN_R09403, A0A7L2ECP7)
  L-cysteine + L-glutamate + ATP = gamma-L-glutamyl-L-cysteine + ADP + phosphate + H(+) [RHEA:13285]
Step 2 of 2: glutathione synthase (EC 6.3.2.3). Genes: Gss (ANTMIN_R11742, A0A7L2DTG8)
  gamma-L-glutamyl-L-cysteine + glycine + ATP = glutathione + ADP + phosphate + H(+) [RHEA:13557]
  gamma-L-glutamyl-(2S)-2-aminobutanoate + glycine + ATP = ophthalmate + ADP + phosphate + H(+) [RHEA:72075]

Not placed at a step:
Other members. Genes: Gclm (ANTMIN_R12426, A0A7L2ELT8)
